# Amino acid metabolism > biosynthesis > serine family

Organism: Triticum dicoccoides
Source: MapMan bin assignment (PLAZA 5.0)

Amino acid metabolism > biosynthesis > serine family > non-photorespiratory serine (14):
- LOC119338260 (phosphoserine phosphatase, chloroplastic-like)
- TRIDC7BG063790
- TRIDC4BG047260
- TRIDC3AG074280
- TRIDC5AG055430
- TRIDC4AG004390
- TRIDC2BG022570
- TRIDC2AG071660
- LOC119275971 (D-3-phosphoglycerate dehydrogenase 3, chloroplastic-like)
- LOC119332409 (phosphoserine phosphatase, chloroplastic-like)
- TRIDC2BG077540
- LOC119267601 (D-3-phosphoglycerate dehydrogenase 3, chloroplastic-like)
- TRIDC7AG069350
- LOC119353637 (phosphoserine phosphatase, chloroplastic-like)

Amino acid metabolism > biosynthesis > serine family > cysteine (8):
TRIDC4BG055380, TRIDC3AG042410, TRIDC3AG010550, LOC119291369, LOC119284794, LOC119304015, TRIDC3BG048310, TRIDC1BG059460

Amino acid metabolism > biosynthesis > serine family > glycine (6):
LOC119356710, TRIDC1AG033030, LOC119365935, TRIDC1BG038420, LOC119277775, LOC119269769

Identifier: 4.1.4
Parent bin: Amino acid metabolism > biosynthesis
Child terms with annotated genes: Amino acid metabolism > biosynthesis > serine family > non-photorespiratory serine (14); Amino acid metabolism > biosynthesis > serine family > cysteine (8); Amino acid metabolism > biosynthesis > serine family > glycine (6)
